# Lysine degradation - Turneriella parva
KEGG pathway tpx00310
Organism: Turneriella parva (Prokaryotes > Bacteria > Spirochaetota > Turneriella)
The steps and any description are KEGG's general ones. This genome's genes are matched to them by orthology.
Class: Metabolism > Amino acid metabolism

[Reactions]
- Acetoacetyl-CoA => Acetyl-CoA. 2 Acetyl-CoA <=> CoA + Acetoacetyl-CoA (R00238, EC 2.3.1.9). Catalysed by acetyl-CoA C-acetyltransferase: Turpa_1949, Turpa_2767, Turpa_3630, Turpa_3631, Turpa_3979.
- [Dihydrolipoyllysine-residue succinyltransferase] S-glutaryldihydrolipoyllysine => Glutaryl-CoA. Glutaryl-CoA + Enzyme N6-(dihydrolipoyl)lysine <=> CoA + [Dihydrolipoyllysine-residue succinyltransferase] S-glutaryldihydrolipoyllysine (R02571, EC 2.3.1.61). Catalysed by 2-oxoglutarate dehydrogenase E2 component (dihydrolipoamide succinyltransferase): Turpa_3189.
- Enzyme N6-(dihydrolipoyl)lysine => Enzyme N6-(lipoyl)lysine. Enzyme N6-(dihydrolipoyl)lysine + NAD+ <=> Enzyme N6-(lipoyl)lysine + NADH + H+ (R07618, EC 1.8.1.4). Catalysed by dihydrolipoyl dehydrogenase: Turpa_1162, Turpa_2440.
- 4-Trimethylammoniobutanal => 4-Trimethylammoniobutanoate. 4-Trimethylammoniobutanal + NAD+ + H2O <=> 4-Trimethylammoniobutanoate + NADH + H+ (R03283, EC 1.2.1.3). Catalysed by aldehyde dehydrogenase (NAD+): Turpa_0510, Turpa_2928.
